LPS lipid A biosynthesis in Sphingorhabdus contaminans

Class: Bacterial outer membrane biogenesis. Proteins placed by automatic annotation (unreviewed entries).

Member: UDP-N-acetylglucosamine diphosphorylase (EC 2.7.7.23); glucosamine-1-phosphate N-acetyltransferase (EC 2.3.1.157). Genes: glmU (FOM92_08525, A0A553W989)
  N-acetyl-alpha-D-glucosamine 1-phosphate + UTP + H(+) = UDP-N-acetyl-alpha-D-glucosamine + diphosphate [RHEA:13509]
  alpha-D-glucosamine 1-phosphate + acetyl-CoA = N-acetyl-alpha-D-glucosamine 1-phosphate + CoA + H(+) [RHEA:13725]
